Lipoprotein biosynthesis (N-acyl transfer) in Falsiroseomonas algicola

Class: Protein modification. Proteins placed by automatic annotation (unreviewed entries).

Member: apolipoprotein N-acyltransferase (EC 2.3.1.269). Genes: lnt (G3576_26915, A0A6M1LW21)
  N-terminal S-1,2-diacyl-sn-glyceryl-L-cysteinyl-[lipoprotein] + a glycerophospholipid = N-acyl-S-1,2-diacyl-sn-glyceryl-L-cysteinyl-[lipoprotein] + a 2-acyl-sn-glycero-3-phospholipid + H(+) [RHEA:48228]
